L-threonine biosynthesis in Roseiconus nitratireducens

Class: Amino-acid biosynthesis. Proteins placed by automatic annotation (unreviewed entries).

Sub-pathway: L-threonine from L-aspartate
Step 1 of 5: aspartate kinase (EC 2.7.2.4). Genes: FYK55_07385 (A0A5M6DGP2)
  L-aspartate + ATP = 4-phospho-L-aspartate + ADP [RHEA:23776]
Step 2 of 5: aspartate-semialdehyde dehydrogenase (EC 1.2.1.11). Genes: asd (FYK55_08780, A0A5M6DE46)
  L-aspartate 4-semialdehyde + phosphate + NADP(+) = 4-phospho-L-aspartate + NADPH + H(+) [RHEA:24284]
Step 3 of 5: homoserine dehydrogenase (EC 1.1.1.3). Genes: FYK55_03790 (A0A5M6DL15)
  L-homoserine + NADP(+) = L-aspartate 4-semialdehyde + NADPH + H(+) [RHEA:15761]
